Organism: Brassica rapa
Source: PlantRegMap
Method: promoter motif matches that lie in conserved elements or pass the FunTFBS conservation filter

Targets with a functional binding site (FunTFBS) (74):
LOC103841729, LOC103831819, LOC103830738, LOC103857597, LOC103870533, LOC103841935, LOC103847215, LOC103860644, LOC103830398, LOC103835365, LOC103832531, LOC103841728, LOC103830739, LOC103857402, LOC103831496, LOC103844756, LOC103833984, LOC103831522, LOC103832037, LOC103853083, LOC103853089, LOC103832530, LOC103848893, LOC103871222, LOC103856756,
LOC103854160, LOC103831034, LOC103847214, LOC103862310, LOC103866346, LOC103859570, LOC103845310, LOC103830679, LOC103833699, LOC103869740, LOC103871921, LOC103846592, LOC103845399, LOC103831046, LOC103869545, LOC103840165, LOC103837413, LOC103861010, LOC103849290, LOC103852040, LOC103850815, LOC103859305, LOC103863485, LOC103834529, TRNAD-GUC,
LOC103846664, LOC103830395, LOC103868622, LOC103843671, LOC103838528, LOC103866347, LOC103841933, LOC103834080, LOC103839644, LOC103875103, LOC103851902, LOC103851434, LOC103845272, LOC103872328, LOC103831728, LOC103830509, LOC103866605, LOC103853200, LOC103874494, LOC103852254, LOC103858005, LOC103854328, LOC103847778, LOC103833086

Targets with a motif in a conserved element (618):
LOC103856700 LOC103854172 LOC103846653 LOC103862486 LOC103828440 LOC103868925 LOC103865867 LOC103856715 LOC103845666 LOC103850357 LOC103830870 LOC103857128 LOC103833789 LOC103845453 LOC103872306 LOC103867715 LOC103853859 LOC103832949 LOC103863746 LOC103872367 LOC103830632 TRNAV-UAC LOC103853276 LOC103874302 LOC103846915
LOC103861501 LOC103831869 LOC103846774 LOC103827509 LOC103830141 LOC103827611 LOC103863868 LOC103866159 LOC103863944 LOC103840824 LOC103866226 LOC103842454 LOC103830307 LOC103864032 LOC103840716 LOC103861233 LOC103854252 LOC103843710 LOC103858344 LOC103855247 LOC103830806 LOC103847190 LOC103850953 LOC103840008 LOC103845250
LOC103858684 LOC103834410 LOC103867103 TRNAP-AGG LOC103870498 LOC103846523 LOC103836977 LOC103832837 LOC103864699 LOC103840784 LOC103841718 LOC103850245 LOC103853538 LOC103851603 LOC103827608 LOC103862717 LOC103833085 LOC103851073 LOC103859439 LOC103854781 LOC103831189 LOC103845095 LOC103831872 LOC103839382 LOC103838315
LOC103847576 LOC103849855 LOC103836703 LOC103831793 LOC103866742 LOC103859060 LOC103856966 LOC103841030 LOC103853341 LOC103875164 LOC103838115 LOC103873407 LOC103867060 LOC103856121 LOC103844064 LOC103864666 LOC103850681 LOC103842045 LOC103870104 LOC103851296 LOC103850804 LOC103830114 LOC103862723 LOC103868135 LOC103838116
LOC103850733 TRNAA-AGC LOC103849312 LOC103858246 LOC103836202 LOC103838652 LOC103868192 LOC103847175 LOC103851924 LOC103839198 LOC103844889 LOC103868960 LOC103865457 LOC103846289 LOC103831687 LOC103849768 LOC103855089 LOC103868926 LOC103846312 LOC103831595 LOC103870873 LOC103860948 LOC103829063 LOC103850679 LOC103842126
MIR5654A LOC103855380 LOC103866366 LOC103847539 LOC103850728 LOC103871190 LOC103870481 LOC103865618 LOC103839325 LOC103847612 LOC103866098 LOC103860832 LOC103835440 LOC103867210 LOC103874303 LOC103874472 LOC103834111 LOC103829960 LOC103844022 LOC103837709 LOC103846816 LOC103859703 LOC103838095 LOC103835842 LOC103840670
TRNAV-CAC LOC103870157 LOC103846248 LOC103856249 LOC103828981 LOC103831275 LOC103845777 LOC103870069 LOC103844774 LOC103852636 LOC103867263 LOC103871628 LOC103855642 LOC103858936 LOC103839971 LOC103852416 LOC103858019 LOC103833297 LOC103832327 LOC103837300 LOC103838659 LOC103847575 LOC103839511 LOC103835302 LOC103851899
LOC103832181 LOC103850676 LOC103853639 LOC103836512 LOC103841960 LOC103858084 LOC103828105 LOC103861985 LOC103864961 LOC103869941 LOC103836205 LOC103856187 LOC103843649 LOC103865332 LOC103832353 LOC103848368 LOC103835311 LOC103836470 LOC103834112 LOC103872226 LOC103845246 LOC103856431 LOC103874092 LOC103844206 LOC103832139
LOC103842167 LOC103836258 LOC103868278 LOC103844789 LOC103854005 LOC103860037 LOC103855126 LOC103846374 LOC103842689 LOC103874630 LOC103872806 LOC103844515 LOC103830511 LOC103848074 LOC103842523 LOC103855622 LOC103836630 LOC103854213 LOC103864516 LOC103856843 LOC103873938 LOC103831717 LOC103842761 LOC103831165 LOC103856150
LOC103851228 LOC103853641 LOC103837742 LOC103836514 LOC103841661 LOC103854318 LOC103836471 LOC103872752 LOC103868457 LOC103871554 LOC103829941 LOC103870581 LOC103869940 LOC103874820 LOC103867629 LOC103874417 LOC103841297 LOC103865774 LOC103835535 LOC103851625 LOC103855619 LOC103851268 LOC103856953 LOC103867627 LOC103845618
LOC103827950 LOC103830550 LOC103850955 LOC103846476 LOC103874363 LOC103866241 LOC103838150 LOC103844971 LOC103855825 LOC103855882 LOC103870046 LOC103853494 LOC103850528 LOC103874254 LOC103863835 LOC103862267 TRNAA-UGC LOC103860950 LOC103848025 LOC103859438 LOC103828556 LOC103831688 LOC103841927 LOC103841612 LOC103874201
LOC103856511 LOC103844170 LOC103872809 LOC103870460 TRNAI-AAU LOC103856907 LOC103831152 LOC103856869 TRNAL-CAG LOC103856594 LOC103835739 LOC103853334 LOC103834092 LOC103857845 LOC103830233 LOC103846433 LOC103843956 LOC103847288 LOC103871458 LOC103841150 LOC103869980 LOC103855658 LOC103858779 LOC103832970 LOC103833400
LOC103868560 LOC103851212 LOC103853640 LOC103830142 LOC103872090 LOC103872804 LOC103872434 LOC103853169 LOC103838152 LOC103848873 LOC103844653 LOC103873013 LOC103861618 LOC103871301 LOC103857372 LOC103828079 LOC103858203 LOC103872416 LOC103847123 LOC103856798 LOC103834611 LOC103861398 LOC103873402 LOC103855322 LOC103867503
LOC103853731 LOC103834403 LOC103842431 LOC103871620 LOC103858926 LOC103842604 LOC103844447 LOC103852148 LOC103874698 LOC103873861 LOC103861815 LOC103837316 LOC103875300 LOC103874199 LOC103844699 LOC103871852 LOC103827735 LOC103844513 LOC103836167 LOC103855215 LOC103829319 LOC103866452 LOC103838951 LOC103856268 LOC103870022
LOC103870973 LOC103861678 LOC103834172 LOC103851863 LOC103860041 LOC103831633 LOC103839660 LOC103830469 LOC103844847 LOC103865356 LOC103854317 TRNAL-AAG LOC103829571 LOC103868476 LOC103836282 LOC103842498 LOC103859427 LOC103858127 LOC103843177 LOC103868190 LOC103838598 LOC103829051 LOC103846817 LOC103875194 LOC103839524
TRNAE-CUC LOC103854529 LOC103850680 LOC103866050 LOC103827883 LOC103864990 LOC103840119 LOC103835892 LOC103853615 LOC103830126 LOC103851724 LOC103855214 LOC103856784 LOC103832556 LOC103870955 LOC103848914 TRNAG-CCC LOC103832839 LOC103836599 LOC103874436 LOC103839710 LOC103859388 LOC103866593 TRNAR-UCU LOC103873253
LOC103870354 LOC103843958 LOC103865623 LOC103843013 LOC103842690 LOC103848419 LOC103853607 LOC103828555 LOC103856493 LOC103844997 LOC103845554 LOC103832307 LOC103842719 LOC103833399 LOC103865810 LOC103851069 LOC103831796 LOC103845252 LOC103831659 LOC103858915 LOC103851053 LOC103838606 LOC103830163 LOC103872314 LOC103862960
LOC103851314 LOC103866896 LOC103855418 LOC103859236 LOC103830785 LOC103843497 LOC103851184 LOC103835398 LOC103846383 LOC103843638 LOC103843948 LOC103874413 LOC103830728 LOC103834567 LOC103859103 LOC103860007 LOC103836069 LOC103872574 LOC103871986 LOC103861512 LOC103833095 LOC103873515 LOC103843146 LOC103836043 LOC103836044
LOC103838240 LOC103862165 LOC103831019 LOC103840802 LOC103846802 LOC103850074 LOC103838171 LOC103859322 LOC103839105 LOC103840035 LOC103867484 LOC103859596 LOC103832987 LOC103847272 LOC103868098 LOC103869657 LOC103862981 LOC103841894 LOC103843008 LOC103833993 LOC103874395 LOC103864093 LOC103829395 LOC103851867 LOC103842455
LOC103861568 LOC103868816 LOC103846292 LOC103851524 LOC103832498 LOC103842777 LOC103847913 LOC103861569 LOC103843893 LOC103847382 LOC103864361 LOC103870102 LOC103846873 LOC103843356 LOC103855297 LOC103850288 LOC103855939 LOC103846694 LOC103851002 LOC103857668 LOC103830273 LOC103873898 LOC103865593 LOC103842973 LOC103852854
LOC103866460 LOC103873827 LOC103839051 LOC103859273 LOC103853485 LOC103864168 LOC103839746 LOC103874138 LOC103864263 LOC103851746 LOC103850736 LOC103874631 LOC103863124 LOC103855880 LOC103873859 LOC103836924 LOC103874351 LOC103866342 LOC103837691 LOC103866637 LOC103857855 LOC103836669 LOC103851526 LOC103851009 LOC103874033
LOC103844496 LOC103840509 LOC103847121 LOC103850798 LOC103862060 LOC103867596 LOC103854349 LOC103845511 LOC103846991 LOC103846049 LOC103828172 LOC103841579 LOC103845247 LOC103850045 LOC103846087 LOC103832170 LOC103843548 LOC103865326 LOC103842499 LOC103870976 LOC103843775 LOC103829942 LOC103869210 LOC103872404 LOC103862114
LOC103864283 LOC103829307 LOC103829976 LOC103862886 LOC103854634 LOC103857031 LOC103848901 LOC103872086 LOC103863604 LOC103859246 LOC103866451 LOC103862542 LOC103845826 LOC103854779 LOC103866525 LOC103841636 LOC103847827 LOC103847158 LOC103855870 LOC103864519 LOC103841797 LOC103830397 LOC103840397 LOC103866369 TRNAS-UGA
LOC103874128 LOC103862272 LOC103847086 LOC103856717 LOC103855218 LOC103862426 LOC103833619 LOC103851837 LOC103836467 LOC103841573 LOC103841298 LOC103840950 LOC103872679 LOC103868194 LOC103859331 LOC103858563 LOC103847094 LOC103861199 LOC103870051 LOC103830832 LOC103868951 LOC103836498 LOC103828169 LOC103857407 LOC103827664
LOC103828712 LOC103874220 LOC103862156 LOC103834294 LOC103873862 LOC103851197 LOC103845241 LOC103870151 LOC103843765 LOC103844160 LOC103846516 LOC103847043 LOC103854239 LOC103870456 LOC103845248 LOC103872709 LOC103850471 LOC103849775

Regulon: LOC103836483 targets
Product: LOB domain-containing protein 2
